# Protein modification > phosphorylation > CMGC protein kinase superfamily > CDK protein kinase families > protein kinase (CDKG)

Organism: Chenopodium quinoa
Source: MapMan bin assignment (MapMan store resource 546)

Genes assigned to this bin (6):
aur62000572-ra aur62005577-ra aur62006925-ra aur62024153-ra aur62025896-ra aur62029661-ra

Identifier: 18.4.3.1.7
Parent bin: Protein modification > phosphorylation > CMGC protein kinase superfamily > CDK protein kinase families
